Organism: Methanosphaerula palustris E1-9c, genome GCF_000021965.1 (Euryarchaeota); 2 of 12 orthologous groups of one pathway present.

- RlmE, 23S rRNA U2552 (ribose-2'-O)-methylase RlmE/FtsJ (COG0293; EC 2.1.1.166): MPAL_RS04020 (WP_012617472.1, 203 aa)
- RlhA, 23S rRNA C2501 and tRNA U34 5'-hydroxylation protein RlhA/YrrN/YrrO (COG0826): MPAL_RS08615 (WP_012618358.1, 873 aa)
Not found in this genome: RlmF (COG3129), RlmH (COG1576), RlmJ (COG2961), RlmK (COG1092), RlmL (COG0116), RlmM (COG2933), RlmN (COG0820), RluA (COG0564), MrnC (COG1939), YhaM (COG3481)

Pathway or system: 23S rRNA modification.
